Malonyl-CoA biosynthesis in Microbotryum lychnidis-dioicae p1A1 Lamole

Class: Lipid metabolism. Proteins placed by automatic annotation (unreviewed entries).

Sub-pathway: malonyl-CoA from acetyl-CoA
Step 1 of 1: biotin carboxylase (EC 6.3.4.14); acetyl-CoA carboxylase (EC 6.4.1.2). Genes: MVLG_03971 (U5H9T3)
  N(6)-biotinyl-L-lysyl-[protein] + hydrogencarbonate + ATP = N(6)-carboxybiotinyl-L-lysyl-[protein] + ADP + phosphate + H(+) [RHEA:13501]
  hydrogencarbonate + acetyl-CoA + ATP = malonyl-CoA + ADP + phosphate + H(+) [RHEA:11308]
